A KEGG organism pathway
Organism: Dorea formicigenerans (Prokaryotes > Bacteria > Clostridia > Dorea)
The steps and any description are KEGG's general ones. This genome's genes are matched to them by orthology.

Genes
  NQ560_05500: 3-oxoacyl-ACP reductase FabG [K22605; EC 1.1.1.392]

The pathway described above: Secondary bile acid biosynthesis - Dorea formicigenerans
KEGG pathway dfm00121
Class: Metabolism > Lipid metabolism
